RNA biosynthesis > transcriptional regulation > transcription factor (S1Fa)
Oryza sativa ssp. indica, MapMan bin assignment (PLAZA 5.0)

Identifier: 15.5.31
Parent bin: RNA biosynthesis > transcriptional regulation

Genes assigned to this bin (2):
- OsR498G0408517000.01
- OsR498G0408517200.01
